Purine biosynthesis in Nodularia spumigena UHCC 0039

Genome GCF_003054475.1 (Cyanobacteriota); 18 of 20 orthologous groups present.

- PurF, Glutamine phosphoribosylpyrophosphate amidotransferase (COG0034; EC 2.4.2.14): BMF81_RS17040 (WP_006194622.1, 499 aa)
  5-phospho-beta-D-ribosylamine + L-glutamate + diphosphate = 5-phospho-alpha-D-ribose 1-diphosphate + L-glutamine + H2O
- PurD, Phosphoribosylamine-glycine ligase (COG0151; EC 6.3.4.13): BMF81_RS13010 (WP_006195002.1, 425 aa)
  5-phospho-beta-D-ribosylamine + glycine + ATP = N(1)-(5-phospho-beta-D-ribosyl)glycinamide + ADP + phosphate + H(+)
- PurN, Folate-dependent phosphoribosylglycinamide formyltransferase (COG0299; EC 2.1.2.2): BMF81_RS04180 (WP_006197946.1, 218 aa)
  N(1)-(5-phospho-beta-D-ribosyl)glycinamide + (6R)-10-formyltetrahydrofolate = N(2)-formyl-N(1)-(5-phospho-beta-D-ribosyl)glycinamide + (6S)-5,6,7,8-tetrahydrofolate + H(+)
- PurT, Formate-dependent phosphoribosylglycinamide formyltransferase (COG0027; EC 2.1.2.-): BMF81_RS15570 (WP_107806576.1, 389 aa)
- PurU, Formyltetrahydrofolate hydrolase (COG0788; EC 3.5.1.10): BMF81_RS03790 (WP_006198399.1, 284 aa)
  (6R)-10-formyltetrahydrofolate + H2O = (6S)-5,6,7,8-tetrahydrofolate + formate + H(+)
- PurL1, Phosphoribosylformylglycinamidine (FGAM) synthase, synthetase domain (COG0046; EC 6.3.5.3): BMF81_RS17045 (WP_006194621.1, 793 aa)
  N(2)-formyl-N(1)-(5-phospho-beta-D-ribosyl)glycinamide + L-glutamine + ATP + H2O = 2-formamido-N(1)-(5-O-phospho-beta-D-ribosyl)acetamidine + L-glutamate + ADP + phosphate + H(+)
- PurL2, Phosphoribosylformylglycinamidine (FGAM) synthase, glutamine amidotransferase domain (COG0047; EC 6.3.5.3): BMF81_RS08270 (WP_107806160.1, 224 aa)
  N(2)-formyl-N(1)-(5-phospho-beta-D-ribosyl)glycinamide + L-glutamine + ATP + H2O = 2-formamido-N(1)-(5-O-phospho-beta-D-ribosyl)acetamidine + L-glutamate + ADP + phosphate + H(+)
- PurS, Phosphoribosylformylglycinamidine (FGAM) synthase, PurS subunit (COG1828; EC 6.3.5.3): BMF81_RS08275 (WP_006197636.1, 92 aa)
  N(2)-formyl-N(1)-(5-phospho-beta-D-ribosyl)glycinamide + L-glutamine + ATP + H2O = 2-formamido-N(1)-(5-O-phospho-beta-D-ribosyl)acetamidine + L-glutamate + ADP + phosphate + H(+)
- PurM, Phosphoribosylaminoimidazole (AIR) synthetase (COG0150; EC 6.3.3.1): BMF81_RS07420 (WP_107806124.1, 342 aa)
  2-formamido-N(1)-(5-O-phospho-beta-D-ribosyl)acetamidine + ATP = 5-amino-1-(5-phospho-beta-D-ribosyl)imidazole + ADP + phosphate + H(+)
- PurK, Phosphoribosylaminoimidazole carboxylase (NCAIR synthetase) (COG0026; EC 6.3.4.18): BMF81_RS18760 (WP_107806736.1, 402 aa)
  5-amino-1-(5-phospho-beta-D-ribosyl)imidazole + hydrogencarbonate + ATP = 5-carboxyamino-1-(5-phospho-D-ribosyl)imidazole + ADP + phosphate + 2 H(+)
- PurE, Phosphoribosylcarboxyaminoimidazole (NCAIR) mutase (COG0041; EC 5.4.99.18): BMF81_RS14435 (WP_006198281.1, 173 aa)
  5-carboxyamino-1-(5-phospho-D-ribosyl)imidazole + H(+) = 5-amino-1-(5-phospho-D-ribosyl)imidazole-4-carboxylate
- PurC, Phosphoribosylaminoimidazole-succinocarboxamide (SAICAR) synthase (COG0152; EC 6.3.2.6): BMF81_RS08105 (WP_006196762.1, 245 aa)
  5-amino-1-(5-phospho-D-ribosyl)imidazole-4-carboxylate + L-aspartate + ATP = (2S)-2-[5-amino-1-(5-phospho-beta-D-ribosyl)imidazole-4-carboxamido]succinate + ADP + phosphate + 2 H(+)
- PurB, Adenylosuccinate lyase (COG0015; EC 4.3.2.2): BMF81_RS01345 (WP_006196290.1, 431 aa)
  (1) N(6)-(1,2-dicarboxyethyl)-AMP = fumarate + AMP. (2) (2S)-2-[5-amino-1-(5-phospho-beta-D-ribosyl)imidazole-4-carboxamido]succinate = 5-amino-1-(5-phospho-beta-D-ribosyl)imidazole-4-carboxamide + fumarate
- PurH, Phosphoribosylaminoimidazolecarboxamide formyltransferase (AICAR transformylase) (COG0138; EC 2.1.2.3): BMF81_RS01120 (WP_006196540.1, 512 aa)
  (6R)-10-formyltetrahydrofolate + 5-amino-1-(5-phospho-beta-D-ribosyl)imidazole-4-carboxamide = 5-formamido-1-(5-phospho-D-ribosyl)imidazole-4-carboxamide + (6S)-5,6,7,8-tetrahydrofolate
- PurA, Adenylosuccinate synthase (COG0104; EC 6.3.4.4): BMF81_RS08330 (WP_006197648.1, 447 aa)
  IMP + L-aspartate + GTP = N(6)-(1,2-dicarboxyethyl)-AMP + GDP + phosphate + 2 H(+)
- GuaB, IMP dehydrogenase/GMP reductase (COG0516; EC 1.1.1.205): BMF81_RS11555 (WP_006197885.1, 387 aa)
  IMP + NAD(+) + H2O = XMP + NADH + H(+)
- GuaA1, GMP synthase, glutamine amidotransferase domain (COG0518; EC 6.3.5.2): BMF81_RS04530 (WP_006198110.1, 539 aa)
  XMP + L-glutamine + ATP + H2O = GMP + L-glutamate + AMP + diphosphate + 2 H(+)
- GuaA2, GMP synthase, PP-ATPase domain/subunit (COG0519; EC 6.3.5.2): BMF81_RS04530 (WP_006198110.1, 539 aa)
  XMP + L-glutamine + ATP + H2O = GMP + L-glutamate + AMP + diphosphate + 2 H(+)
Not found in this genome: PurP (COG1759), PurO (COG3363)
